Organism: Dissulfuribacter thermophilus. Proteins placed by automatic annotation (unreviewed entries).

Sub-pathway: FAD from FMN
Step 1 of 1: FAD synthase (EC 2.7.7.2); riboflavin kinase (EC 2.7.1.26). Genes: DBT_0282 (A0A1B9F9D3)
  FMN + ATP + H(+) = FAD + diphosphate [RHEA:17237]
  riboflavin + ATP = FMN + ADP + H(+) [RHEA:14357]

Pathway: FAD biosynthesis (cofactor biosynthesis) in Dissulfuribacter thermophilus.
